Oxidative Phosphorylation in Hydrocarboniphaga effusa AP103
Subsystem of EMBL GEMs Hydrocarboniphaga effusa AP103, a genome-scale metabolic model of Hydrocarboniphaga effusa AP103. It holds 20 reactions and 51 genes.
The model file names no subsystems; reactions are grouped by the subsystem or pathway that their identifiers have in BiGG, VMH, KEGG or MetaCyc, so a group may be only a fragment of its pathway.

reaction | equation | compartment | EC | gene rule | PMID
ATPS4rpp: ATP synthase (four protons for one ATP) (periplasm) | ADP [cytosol] + Phosphate [cytosol] + 4 H+ [periplasm] => ATP [cytosol] + 3 H+ [cytosol] + H2O [cytosol] | several | 3.6.3.14 | WP_007185132.1 and WP_007185133.1 and WP_007185134.1 and WP_007185135.1 and WP_007185136.1 and WP_007185137.1 and WP_007185138.1 and WP_007185139.1 | -
CYTBD: Cytochrome oxidase bd (ubiquinol-8: 2 protons) | 2 H+ [cytosol] + 0.5 O2 [cytosol] + Ubiquinol-8 [cytosol] => H2O [cytosol] + Ubiquinone-8 [cytosol] + 2 H+ [extracellular space] | several | - | WP_007187245.1 and WP_007187246.1 | -
CYTBDpp: Cytochrome oxidase bd (ubiquinol-8: 2 protons) (periplasm) | 2 H+ [cytosol] + 0.5 O2 [cytosol] + Ubiquinol-8 [cytosol] => H2O [cytosol] + Ubiquinone-8 [cytosol] + 2 H+ [periplasm] | several | - | WP_007187245.1 and WP_007187246.1 | -
GLCDe: Glucose dehydrogenase (ubiquinone-8 as acceptor) | Ubiquinone-8 [cytosol] + D-Glucose [extracellular space] + H2O [extracellular space] => Ubiquinol-8 [cytosol] + D-Gluconate [extracellular space] + H+ [extracellular space] | several | - | WP_007187366.1 | -
GLCDpp: Glucose dehydrogenase (ubiquinone-8 as acceptor) (periplasm) | Ubiquinone-8 [cytosol] + D-Glucose [periplasm] + H2O [periplasm] => Ubiquinol-8 [cytosol] + D-Gluconate [periplasm] + H+ [periplasm] | several | - | WP_007186692.1 or WP_007187366.1 or WP_083844690.1 | -
L_LACD2: L-Lactate dehydrogenase (ubiquinone) | L-Lactate + Ubiquinone-8 => Pyruvate + Ubiquinol-8 | cytosol | 1.1.2.3 | WP_007183638.1 or (WP_007184224.1 and WP_007184225.1 and WP_007184226.1) | -
NADH16pp: NADH dehydrogenase (ubiquinone-8 & 3 protons) (periplasm) | 4 H+ [cytosol] + NADH [cytosol] + Ubiquinone-8 [cytosol] => NAD+ [cytosol] + Ubiquinol-8 [cytosol] + 3 H+ [periplasm] | several | 1.6.5.3 | WP_007186466.1 and WP_007186467.1 and WP_007186468.1 and WP_007186469.1 and WP_007186470.1 and WP_007186471.1 and WP_007186472.1 and WP_007186473.1 and WP_007186475.1 and WP_007186476.1 and WP_007186477.1 and WP_040454766.1 and WP_040454767.1 | -
NADH5: NADH dehydrogenase (ubiquinone-8 ) | H+ + NADH + Ubiquinone-8 => NAD+ + Ubiquinol-8 | cytosol | - | WP_007184500.1 | -
NADPHQR2: NADPH Quinone Reductase (Ubiquinone-8) | H+ + NADPH + Ubiquinone-8 => NADP+ + Ubiquinol-8 | cytosol | - | WP_007184558.1 | -
NADTRHD: NAD transhydrogenase | NAD+ + NADPH => NADH + NADP+ | cytosol | 1.6.1.3 | WP_007184894.1 and WP_007184895.1 and WP_007184896.1 | -
NTRIR2x: Nitrite Reductase (NADH) | 5 H+ + 3 NADH + Nitrite => 2 H2O + 3 NAD+ + Ammonium | cytosol | 1.7.1.4 | WP_007183328.1 and WP_007183329.1 | -
QRr | H+ + NADPH + Ubiquinone => NADP+ + Ubiquinol | cytosol | - | WP_007185527.1 | -
TETDHpp2: Tetrathionate Dehydrogenase Demethylmenaquinol 8 periplasm | 2-Demethylmenaquinol 8 [cytosol] + Tetrathionate [periplasm] => 2-Demethylmenaquinone 8 [cytosol] + 2 H+ [periplasm] + 2 Thiosulfate [periplasm] | several | - | - | -
TRDR: Thioredoxin reductase (NADPH) | H+ + NADPH + Oxidized thioredoxin => NADP+ + Reduced thioredoxin | cytosol | 1.8.1.9 | WP_007184536.1 or WP_007185994.1 or WP_007187402.1 or WP_007187463.1 or (WP_007185722.1 and WP_007187402.1) | -
CYO1b | 0.5 O2 + 2 Ferrocytochrome c C42H53FeN8O6S2 => H2O + 2 Ferricytochrome c | cytosol | - | WP_007184359.1 and WP_007184360.1 and WP_007184362.1 and WP_007184363.1 | -
CYO1_KT: CYO1 KT | 2 H+ [cytosol] + Ubiquinol-8 [cytosol] + 2 Ferricytochrome c [cytosol] => Ubiquinone-8 [cytosol] + 2 H+ [periplasm] + 2 Ferrocytochrome c C42H53FeN8O6S2 [cytosol] | several | - | WP_007185678.1 and WP_007185679.1 and WP_007185680.1 | -
CYTBD2pp: Cytochrome oxidase bd (menaquinol-8: 2 protons) (periplasm) | 2 H+ [cytosol] + Menaquinol 8 [cytosol] + 0.5 O2 [cytosol] => H2O [cytosol] + Menaquinone 8 [cytosol] + 2 H+ [periplasm] | several | - | WP_007187245.1 and WP_007187246.1 | -
L_LACD3: L-Lactate dehydrogenase (menaquinone) | L-Lactate + Menaquinone 8 => Menaquinol 8 + Pyruvate | cytosol | 1.1.2.3 | WP_007183638.1 or (WP_007184224.1 and WP_007184225.1 and WP_007184226.1) | -
NADH10: NADH dehydrogenase (menaquinone-8 & 0 protons) | H+ + Menaquinone 8 + NADH => Menaquinol 8 + NAD+ | cytosol | - | WP_007187023.1 | -
NADPHQR3: NADPH Quinone Reductase (Menaquinone-8) | H+ + Menaquinone 8 + NADPH => Menaquinol 8 + NADP+ | cytosol | - | WP_007187023.1 | -

Genes: WP_007185132.1, WP_007185133.1, WP_007185134.1, WP_007185135.1, WP_007185136.1, WP_007185137.1, WP_007185138.1, WP_007185139.1, WP_007184359.1, WP_007184360.1, WP_007184362.1, WP_007184363.1, WP_007185678.1, WP_007185679.1, WP_007185680.1, WP_007187245.1, WP_007187246.1, WP_007187366.1, WP_007186692.1, WP_083844690.1, WP_007183638.1, WP_007184224.1, WP_007184225.1, WP_007184226.1, WP_007187023.1, WP_007186466.1, WP_007186467.1, WP_007186468.1, WP_007186469.1, WP_007186470.1, WP_007186471.1, WP_007186472.1, WP_007186473.1, WP_007186475.1, WP_007186476.1, WP_007186477.1, WP_040454766.1, WP_040454767.1, WP_007184500.1, WP_007184558.1, WP_007184894.1, WP_007184895.1, WP_007184896.1, WP_007183328.1, WP_007183329.1, WP_007185527.1, WP_007184536.1, WP_007185994.1, WP_007187402.1, WP_007187463.1, WP_007185722.1